UDP-alpha-D-glucuronate biosynthesis in Thermoleptolyngbya sichuanensis A183

Class: Nucleotide-sugar biosynthesis. Proteins placed by automatic annotation (unreviewed entries).

Sub-pathway: UDP-alpha-D-glucuronate from UDP-alpha-D-glucose
Step 1 of 1: UDP-glucose 6-dehydrogenase (EC 1.1.1.22). Genes: HPC62_17210 (A0A6M8BJ45)
  UDP-alpha-D-glucose + 2 NAD(+) + H2O = UDP-alpha-D-glucuronate + 2 NADH + 3 H(+) [RHEA:23596]
